MapMan bin: Protein modification > glycosylation > O-linked glycosylation > serine/threonine O-linked glycosylation > N-acetylglucosamine transferase (SEC)
Species: Ananas comosus
Database: MapMan bin assignment (PLAZA 5.0)
Identifier: 18.1.2.2.2
Parent bin: Protein modification > glycosylation > O-linked glycosylation > serine/threonine O-linked glycosylation

Genes assigned to this bin (1):
- Aco013495
